# Cationic antimicrobial peptide (CAMP) resistance - Thiomicrorhabdus sediminis
KEGG pathway thig01503
Organism: Thiomicrorhabdus sediminis (Prokaryotes > Bacteria > other Gammaproteobacteria > Thiomicrorhabdus)
Genes are placed on KEGG's reference pathway by orthology. The organism may not use every step.
Class: Human Diseases > Drug resistance: antimicrobial

Cationic antimicrobial peptides (CAMPs) play an important role in host defense against microbial infection and are key components of the innate immune response. These are found among all classes of life ranging from prokaryotes to humans. In addition to the natural peptides, thousands of synthetic variants have been produced. CAMPs weaken the integrity of the bacterial inner and outer membranes and subsequently kill bacterial cells. On the other hand, bacteria have developed a number of mechanisms against CAMPs. These resistance mechanisms include decreased affinity to CAMPs by substitution of anionic cell surface constituents with cationic molecules; biosynthesis and crosslinking of cell envelope components; external trapping mechanisms that bind or neutralize the CAMPs by direct secretion of proteins, or the release of CAMPs binding molecules from the host cell surface; membrane efflux pumps; and production of peptidases.

[Interactions and regulation (reference wiring, genes placed by orthology)]
* FE785_00410 [acrA]/FE785_07865 [acrA]/FE785_08835 [acrA] binds FE785_00405 [acrB]/FE785_07860 [acrB]/FE785_08830 [acrB].
* The complex of FE785_00410 [acrA]/FE785_07865 [acrA]/FE785_08835 [acrA] + FE785_00405 [acrB]/FE785_07860 [acrB]/FE785_08830 [acrB] binds FE785_03710 [tolC]/FE785_06000 [tolC]/FE785_08840 [tolC].
* lpxA activates KDO2-lipid A.

[Genes]
* FE785_03945: AMIN domain-containing protein [K01448; EC 3.5.1.28]
* FE785_04795: DegQ family serine endoprotease [K04771; EC 3.4.21.107]
* FE785_00165: thiol:disulfide interchange protein DsbA/DsbL [K03673; EC 1.8.4.15]
* FE785_00410: efflux RND transporter periplasmic adaptor subunit [K03585]
* FE785_07865: efflux RND transporter periplasmic adaptor subunit [K03585]
* FE785_08835: efflux RND transporter periplasmic adaptor subunit [K03585]
* FE785_00405: efflux RND transporter permease subunit [K18138]
* FE785_07860: multidrug efflux RND transporter permease subunit [K18138]
* FE785_08830: efflux RND transporter permease subunit [K18138]
* FE785_03710: TolC family protein [K12340]
* FE785_06000: TolC family outer membrane protein [K12340]
* FE785_08840: TolC family protein [K12340]
* lpxA (FE785_05855): acyl-ACP--UDP-N-acetylglucosamine O-acyltransferase [K00677; EC 2.3.1.129]
